Organism: Aquimarina amphilecti. Proteins placed by automatic annotation (unreviewed entries).

Sub-pathway: protein N(6)-(lipoyl)lysine from octanoyl-[acyl-carrier-protein]
Step 1 of 2: lipoyl(octanoyl) transferase (EC 2.3.1.181). Genes: lipB (SAMN04487910_3203, A0A1H7SLT6)
  octanoyl-[ACP] + L-lysyl-[protein] = N(6)-octanoyl-L-lysyl-[protein] + holo-[ACP] + H(+) [RHEA:17665]
Step 2 of 2: lipoyl synthase (EC 2.8.1.8). Genes: lipA (SAMN04487910_3635, A0A1H7U9W2)
  [[Fe-S] cluster scaffold protein carrying a second [4Fe-4S](2+) cluster] + N(6)-octanoyl-L-lysyl-[protein] + 2 oxidized [2Fe-2S]-[ferredoxin] + 2 S-adenosyl-L-methionine + 4 H(+) = [[Fe-S] cluster scaffold protein] + N(6)-[(R)-dihydrolipoyl]-L-lysyl-[protein] + 4 Fe(3+) + 2 hydrogen sulfide + 2 5'-deoxyadenosine + 2 L-methionine + 2 reduced [2Fe-2S]-[ferredoxin] [RHEA:16585]

Pathway: protein lipoylation via endogenous pathway (protein modification) in Aquimarina amphilecti.
